Organism: Lactobacillus delbrueckii subsp. bulgaricus ATCC 11842 = JCM 1002. Proteins placed by automatic annotation (unreviewed entries).

Member: D-alanine--[D-alanyl-carrier protein] ligase (EC 6.2.1.54). Genes: dltA (Ldb2148, Q1G850)
  holo-[D-alanyl-carrier protein] + D-alanine + ATP = D-alanyl-[D-alanyl-carrier protein] + AMP + diphosphate [RHEA:55132]
Other members. Genes: dltB (Ldb2147, Q1G851), dltD (Ldb2145, Q1G853)

Pathway: lipoteichoic acid biosynthesis (cell wall biogenesis) in Lactobacillus delbrueckii subsp. bulgaricus ATCC 11842 = JCM 1002.
